Organism: Calamus simplicifolius
Source: MapMan bin assignment (PLAZA 5.0)

Genes assigned to this bin (2):
- CALSI_Maker00036276
- CALSI_Maker00044893

MapMan bin: RNA processing > pre-mRNA splicing > spliceosome-associated non-snRNP MOS4-associated complex (MAC) > associated components > component Bud31
Identifier: 16.2.5.2.9
Parent bin: RNA processing > pre-mRNA splicing > spliceosome-associated non-snRNP MOS4-associated complex (MAC) > associated components
